# Limonene and pinene degradation - Burkholderia sp. YI23
KEGG pathway byi00903
Organism: Burkholderia sp. YI23 (Prokaryotes > Bacteria > Betaproteobacteria > Burkholderia)
The steps and any description are KEGG's general ones. This genome's genes are matched to them by orthology.
Class: Metabolism > Metabolism of terpenoids and polyketides

Reactions
  (3S,6R)-6-Isopropenyl-3-methyl-2-oxo-oxepanone => (5R)-6-Hydroxy-5-isopropenyl-2-methylhexanoate. (3S,6R)-6-Isopropenyl-3-methyl-2-oxo-oxepanone + H2O <=> (5R)-6-Hydroxy-5-isopropenyl-2-methylhexanoate (R06391, EC 3.1.1.83). Catalysed by epsilon-lactone hydrolase: BYI23_C010570, BYI23_A002810.
  (4R,7R)-4-Isopropenyl-7-methyl-2-oxo-oxepanone => (3R)-6-Hydroxy-3-isopropenyl-heptanoate. (4R,7R)-4-Isopropenyl-7-methyl-2-oxo-oxepanone + H2O <=> (3R)-6-Hydroxy-3-isopropenyl-heptanoate (R06390, EC 3.1.1.83). Catalysed by epsilon-lactone hydrolase: BYI23_C010570, BYI23_A002810.
  Perillyl aldehyde => Perillic acid. Perillyl aldehyde + H2O + NAD+ <=> Perillic acid + NADH + H+ (R06366, EC 1.2.1.3). Catalysed by aldehyde dehydrogenase (NAD+): BYI23_B010500, BYI23_A020160, BYI23_C009740, BYI23_C012780, BYI23_C009260, BYI23_C012180, BYI23_C010710, BYI23_D005810, badh (BYI23_B006120), BYI23_E003810.
  (3S,6S)-6-Isopropenyl-3-methyl-2-oxo-oxepanone => (5S)-6-Hydroxy-5-isopropenyl-2-methylhexanoate. (3S,6S)-6-Isopropenyl-3-methyl-2-oxo-oxepanone + H2O <=> (5S)-6-Hydroxy-5-isopropenyl-2-methylhexanoate (R06393, EC 3.1.1.83). Catalysed by epsilon-lactone hydrolase: BYI23_C010570, BYI23_A002810.
  (4S,7R)-4-Isopropenyl-7-methyl-2-oxo-oxepanone => (3S)-6-Hydroxy-3-isopropenyl-heptanoate. (4S,7R)-4-Isopropenyl-7-methyl-2-oxo-oxepanone + H2O <=> (3S)-6-Hydroxy-3-isopropenyl-heptanoate (R06392, EC 3.1.1.83). Catalysed by epsilon-lactone hydrolase: BYI23_C010570, BYI23_A002810.
